Pathway: Phenylalanine, tyrosine and tryptophan biosynthesis - Loktanella salsilacus
KEGG pathway lsal00400
Organism: Loktanella salsilacus (Prokaryotes > Bacteria > Alphaproteobacteria > Loktanella)
Genes are placed on KEGG's reference pathway by orthology. The organism may not use every step.
Class: Metabolism > Amino acid metabolism

## Shikimate pathway, phosphoenolpyruvate + erythrose-4P => chorismate (module M00022, complete in this genome)
Step 1: Phosphoenolpyruvate + D-Erythrose 4-phosphate => 2-Dehydro-3-deoxy-D-arabino-heptonate 7-phosphate. Phosphoenolpyruvate + D-Erythrose 4-phosphate + H2O <=> 2-Dehydro-3-deoxy-D-arabino-heptonate 7-phosphate + Orthophosphate (R01826, EC 2.5.1.54). Catalysed by 3-deoxy-7-phosphoheptulonate synthase: KBK07_07730.
Step 2: 2-Dehydro-3-deoxy-D-arabino-heptonate 7-phosphate => 3-Dehydroquinate. 2-Dehydro-3-deoxy-D-arabino-heptonate 7-phosphate <=> 3-Dehydroquinate + Orthophosphate (R03083, EC 4.2.3.4). Catalysed by 3-dehydroquinate synthase: aroB (KBK07_06665).
Step 3: 3-Dehydroquinate <=> 3-Dehydroshikimate. 3-Dehydroquinate <=> 3-Dehydroshikimate + H2O (R03084, EC 4.2.1.10). Catalysed by 3-dehydroquinate dehydratase II: aroQ (KBK07_13225).
Step 4: 3-Dehydroshikimate <=> Shikimate. Shikimate + NADP+ <=> 3-Dehydroshikimate + NADPH + H+ (R02413, EC 1.1.1.25). Catalysed by shikimate dehydrogenase: KBK07_15230.
Step 5: Shikimate => Shikimate 3-phosphate. ATP + Shikimate <=> ADP + Shikimate 3-phosphate (R02412, EC 2.7.1.71). Catalysed by shikimate kinase: KBK07_06660.
Step 6: Shikimate 3-phosphate <=> 5-O-(1-Carboxyvinyl)-3-phosphoshikimate. Phosphoenolpyruvate + Shikimate 3-phosphate <=> Orthophosphate + 5-O-(1-Carboxyvinyl)-3-phosphoshikimate (R03460, EC 2.5.1.19). Catalysed by 3-phosphoshikimate 1-carboxyvinyltransferase: aroA (KBK07_03290).
Step 7: 5-O-(1-Carboxyvinyl)-3-phosphoshikimate => Chorismate. 5-O-(1-Carboxyvinyl)-3-phosphoshikimate <=> Chorismate + Orthophosphate (R01714, EC 4.2.3.5). Catalysed by chorismate synthase: aroC (KBK07_13870).

## Tryptophan biosynthesis, chorismate => tryptophan (module M00023, complete in this genome)
Step 1: Chorismate => Anthranilate. Chorismate + Ammonia <=> Anthranilate + Pyruvate + H2O (R00985, EC 4.1.3.27). Catalysed by anthranilate synthase component I: KBK07_05950; anthranilate synthase component II: KBK07_05930. Alternatively: Chorismate + L-Glutamine <=> Anthranilate + Pyruvate + L-Glutamate (R00986, EC 4.1.3.27). Catalysed by anthranilate synthase component I: KBK07_05950; anthranilate synthase component II: KBK07_05930.
Step 2: Anthranilate <=> N-(5-Phospho-D-ribosyl)anthranilate. N-(5-Phospho-D-ribosyl)anthranilate + Diphosphate <=> Anthranilate + 5-Phospho-alpha-D-ribose 1-diphosphate (R01073, EC 2.4.2.18). Catalysed by anthranilate phosphoribosyltransferase: trpD (KBK07_05925).
Step 3: N-(5-Phospho-D-ribosyl)anthranilate <=> 1-(2-Carboxyphenylamino)-1-deoxy-D-ribulose 5-phosphate (R03509, EC 5.3.1.24). Catalysed by phosphoribosylanthranilate isomerase: KBK07_03320.
Step 4: 1-(2-Carboxyphenylamino)-1-deoxy-D-ribulose 5-phosphate <=> Indoleglycerol phosphate. 1-(2-Carboxyphenylamino)-1-deoxy-D-ribulose 5-phosphate <=> Indoleglycerol phosphate + CO2 + H2O (R03508, EC 4.1.1.48). Catalysed by indole-3-glycerol phosphate synthase: trpC (KBK07_05915).
Step 5: Indoleglycerol phosphate <=> L-Tryptophan. L-Serine + Indoleglycerol phosphate <=> L-Tryptophan + D-Glyceraldehyde 3-phosphate + H2O (R02722, EC 4.2.1.20). Catalysed by tryptophan synthase alpha chain: trpA (KBK07_02675); tryptophan synthase beta chain: trpB (KBK07_03325).

## Phenylalanine biosynthesis, chorismate => phenylpyruvate => phenylalanine (module M00024, complete in this genome)
Step 1: Chorismate <=> Prephenate (R01715, EC 5.4.99.5). Catalysed by chorismate mutase: KBK07_13915.
Step 2: Prephenate => Phenylpyruvate. Prephenate <=> Phenylpyruvate + H2O + CO2 (R01373, EC 4.2.1.51). Catalysed by prephenate dehydratase: KBK07_02720.
Step 3: Phenylpyruvate <=> L-Phenylalanine. L-Phenylalanine + 2-Oxoglutarate <=> Phenylpyruvate + L-Glutamate (R00694, EC 2.6.1.1, 2.6.1.57, 2.6.1.9). Catalysed by aspartate aminotransferase: KBK07_03740; histidinol-phosphate aminotransferase: KBK07_11305, KBK07_13205; aromatic-amino-acid transaminase: KBK07_02455.

## Tyrosine biosynthesis, chorismate => arogenate => tyrosine (module M00040, complete in this genome)
Step 1: Chorismate <=> Prephenate. Reaction R01715 (KBK07_13915), as in step 1 of module M00024.
Step 2: Prephenate => L-Arogenate. Oxaloacetate + L-Arogenate <=> L-Aspartate + Prephenate (R01731, EC 2.6.1.57). Catalysed by aromatic-amino-acid transaminase: KBK07_02455.
Step 3: L-Arogenate => L-Tyrosine. L-Arogenate + NAD+ <=> L-Tyrosine + CO2 + NADH + H+ (R00732, EC 1.3.1.43). Catalysed by cyclohexadieny/prephenate dehydrogenase: KBK07_13200.

## Tyrosine biosynthesis, chorismate => HPP => tyrosine (module M00025, partly present)
Step 1: Chorismate <=> Prephenate. Reaction R01715 (KBK07_13915), as in step 1 of module M00024.
Step 2: Prephenate <=> 3-(4-Hydroxyphenyl)pyruvate. Prephenate + NAD+ <=> 3-(4-Hydroxyphenyl)pyruvate + CO2 + NADH + H+ (R01728, EC 1.3.1.12). Catalysed by cyclohexadieny/prephenate dehydrogenase: KBK07_13200.
Step 3: 3-(4-Hydroxyphenyl)pyruvate <=> L-Tyrosine. L-Tyrosine + 2-Oxoglutarate <=> 3-(4-Hydroxyphenyl)pyruvate + L-Glutamate (R00734, EC 2.6.1.1, 2.6.1.57, 2.6.1.9). Catalysed by aspartate aminotransferase: KBK07_03740; histidinol-phosphate aminotransferase: KBK07_11305, KBK07_13205; aromatic-amino-acid transaminase: KBK07_02455.

## Further reactions
* L-Arogenate => L-Phenylalanine. L-Arogenate <=> L-Phenylalanine + H2O + CO2 (R00691, EC 4.2.1.51). Catalysed by prephenate dehydratase: KBK07_02720.
* Shikimate <=> 3-Dehydroshikimate. Shikimate + NAD+ <=> 3-Dehydroshikimate + NADH + H+ (R06847, EC 1.1.1.24). Catalysed by quinate/shikimate dehydrogenase (NAD+): KBK07_03125.
* Indoleglycerol phosphate <=> Indole. Indoleglycerol phosphate <=> Indole + D-Glyceraldehyde 3-phosphate (R02340, EC 4.2.1.20). Catalysed by tryptophan synthase alpha chain: trpA; tryptophan synthase beta chain: trpB.
* Indole => L-Tryptophan. L-Serine + Indole <=> L-Tryptophan + H2O (R00674, EC 4.2.1.20). Catalysed by tryptophan synthase alpha chain: trpA; tryptophan synthase beta chain: trpB.
* Quinate <=> 3-Dehydroquinate. Quinate + NAD+ <=> 3-Dehydroquinate + NADH + H+ (R01872, EC 1.1.1.24). Catalysed by quinate/shikimate dehydrogenase (NAD+): KBK07_03125.

## Modules complete in this genome
* Shikimate pathway, phosphoenolpyruvate + erythrose-4P => chorismate (M00022)
* Tryptophan biosynthesis, chorismate => tryptophan (M00023)
* Phenylalanine biosynthesis, chorismate => phenylpyruvate => phenylalanine (M00024)
* Tyrosine biosynthesis, chorismate => arogenate => tyrosine (M00040)
